L-lysine biosynthesis via AAA pathway in Ganoderma sinense ZZ0214-1

Class: Amino-acid biosynthesis. Proteins placed by automatic annotation (unreviewed entries).

Sub-pathway: L-alpha-aminoadipate from 2-oxoglutarate
Step 1 of 5: homocitrate synthase (EC 2.3.3.14). Genes: GSI_06134 (A0A2G8SCG0)
  acetyl-CoA + 2-oxoglutarate + H2O = (2R)-homocitrate + CoA + H(+) [RHEA:12929]

Sub-pathway: L-lysine from L-alpha-aminoadipate (fungal route)
Step 1 of 3: L-aminoadipate-semialdehyde dehydrogenase (EC 1.2.1.31); L-2-aminoadipate reductase (EC 1.2.1.95). Genes: GSI_10830 (A0A2G8S293)
  (S)-2-amino-6-oxohexanoate + NAD(+) + H2O = L-2-aminoadipate + NADH + 2 H(+) [RHEA:12308]
  (S)-2-amino-6-oxohexanoate + NADP(+) + H2O = L-2-aminoadipate + NADPH + 2 H(+) [RHEA:12304]
  (S)-2-amino-6-oxohexanoate + AMP + diphosphate + NADP(+) = L-2-aminoadipate + NADPH + ATP + H(+) [RHEA:46936]
Step 3 of 3: saccharopine dehydrogenase (NAD(+), L-lysine-forming) (EC 1.5.1.7). Genes: GSI_06832 (A0A2G8SEC7)
  L-saccharopine + NAD(+) + H2O = L-lysine + 2-oxoglutarate + NADH + H(+) [RHEA:12440]
